Methylamine degradation in Rathayibacter tanaceti

Class: One-carbon metabolism. Proteins placed by automatic annotation (unreviewed entries).

Other members. Genes: ACH61_03168 (A0A166H0X1)
